Pathway: Homologous recombination - Crocosphaera subtropica
KEGG pathway cyt03440
Organism: Crocosphaera subtropica (Prokaryotes > Bacteria > Cyanobacteriota > Crocosphaera)
The steps and any description are KEGG's general ones. This genome's genes are matched to them by orthology.
Class: Genetic Information Processing > Replication and repair

Homologous recombination (HR) is essential for the accurate repair of DNA double-strand breaks (DSBs), potentially lethal lesions. HR takes place in the late S-G2 phase of the cell cycle and involves the generation of a single-stranded region of DNA, followed by strand invasion, formation of a Holliday junction, DNA synthesis using the intact strand as a template, branch migration and resolution. It is investigated that RecA/Rad51 family proteins play a central role. The breast cancer susceptibility protein Brca2 and the RecQ helicase BLM (Bloom syndrome mutated) are tumor suppressors that maintain genome integrity, at least in part, through HR.

Genes:
* recJ1 (cce_0484): single-stranded-DNA-specific exonuclease [K07462; EC 3.1.-.-]
* recJ2 (cce_2425): single-strand-DNA-specific exonuclease [K07462; EC 3.1.-.-]
* ssb (cce_2001): single-stranded DNA-binding protein [K03111]
* ycf41 (cce_2200): putative YCF41 [K03111]
* recF (cce_2613): DNA repair and genetic recombination protein [K03629]
* recO (cce_4546): putative recombination protein O [K03584]
* recR (cce_2826): recombination protein [K06187]
* recA (cce_4639): recombination protein [K03553]
* polA (cce_2255): DNA polymerase I [K02335; EC 2.7.7.7]
* ruvA (cce_1208): Holliday junction DNA helicase [K03550]
* ruvB (cce_0503): Holliday junction DNA helicase [K03551; EC 5.6.2.4]
* ruvC (cce_0063): Holliday junction resolvase [K01159; EC 3.1.21.10]
* cce_5212: putative RuvC-like Holliday junction resolvase [K01159; EC 3.1.21.10]
* cce_5226: putative RuvC-like Holliday junction resolvase [K01159; EC 3.1.21.10]
* recG (cce_0327): ATP-dependent DNA helicase [K03655; EC 5.6.2.4]
* dnaE-n (cce_4077): DNA polymerase III alpha subunit, N-terminal extein/intein [K02337; EC 2.7.7.7]
* dnaE-c (cce_4723): DNA polymerase III alpha subunit, C-terminal intein/extein [K02337; EC 2.7.7.7]
* dnaN1 (cce_1864): DNA polymerase III beta subunit [K02338; EC 2.7.7.7]
* dnaN2 (cce_4866): DNA polymerase III beta subunit [K02338; EC 2.7.7.7]
* dnaX (cce_2531): DNA polymerase III gamma and tau subunits [K02343; EC 2.7.7.7]
* cce_4945: DNA polymerase III gamma subunit [K02343; EC 2.7.7.7]
* cce_1671: putative DNA polymerase III, delta subunit [K02340; EC 2.7.7.7]
* cce_4946: putative DNA polymerase III, delta subunit [K02340; EC 2.7.7.7]
* holB (cce_4382): DNA polymerase III, delta prime subunit [K02341; EC 2.7.7.7]
* priA (cce_2529): primosomal protein N' [K04066; EC 5.6.2.4]
